Organism: Daucus carota
Source: MapMan bin assignment (PLAZA 5.0)

Genes assigned to this bin (6):
DCAR_008460, DCAR_010457, DCAR_017185, DCAR_019260, DCAR_024693, DCAR_025908

MapMan bin: Solute transport > carrier-mediated transport > MFS superfamily > SP family > hexose transporter (SGB/GlcT)
Identifier: 24.2.2.1.1
Parent bin: Solute transport > carrier-mediated transport > MFS superfamily > SP family
